Multi-process regulation > Rop-GTPase regulatory system > ROP GTPase effector activities > GTPase effector (RIC)
Triticum dicoccoides, MapMan bin assignment (PLAZA 5.0)

Identifier: 27.4.5.2
Parent bin: Multi-process regulation > Rop-GTPase regulatory system > ROP GTPase effector activities

Genes assigned to this bin (20):
- TRIDC6BG024440
- LOC119367704 (CRIB domain-containing protein RIC5-like)
- TRIDC3AG060100
- TRIDC3BG068090
- TRIDC5BG079850
- LOC119312832 (CRIB domain-containing protein RIC4-like)
- LOC119359378 (CRIB domain-containing protein RIC7-like)
- LOC119352207 (CRIB domain-containing protein RIC10-like)
- LOC119272672 (uncharacterized LOC119272672)
- TRIDC6AG056290
- LOC119287421 (CRIB domain-containing protein RIC4-like)
- TRIDC2BG078740
- LOC119356562 (CRIB domain-containing protein RIC10-like)
- LOC119287422 (CRIB domain-containing protein RIC4-like)
- TRIDC6BG065770
- TRIDC3BG067880
- LOC119365761 (CRIB domain-containing protein RIC10-like)
- TRIDC4AG051020
- LOC119306770 (CRIB domain-containing protein RIC2-like)
- LOC119319395 (CRIB domain-containing protein RIC10-like)
